Biotin biosynthesis in Thiobaca trueperi

Class: Cofactor biosynthesis. Proteins placed by automatic annotation (unreviewed entries).

Sub-pathway: 7,8-diaminononanoate from 8-amino-7-oxononanoate (SAM route)
Step 1 of 1: adenosylmethionine--8-amino-7-oxononanoate transaminase (EC 2.6.1.62). Genes: bioA (EDC35_108123, A0A4R3MVI0)
  (8S)-8-amino-7-oxononanoate + S-adenosyl-L-methionine = S-adenosyl-4-methylsulfanyl-2-oxobutanoate + (7R,8S)-7,8-diammoniononanoate [RHEA:16861]

Sub-pathway: biotin from 7,8-diaminononanoate
Step 1 of 2: dethiobiotin synthase (EC 6.3.3.3). Genes: bioD (EDC35_101134, A0A4R3N647)
  (7R,8S)-7,8-diammoniononanoate + CO2 + ATP = (4R,5S)-dethiobiotin + ADP + phosphate + 3 H(+) [RHEA:15805]
Step 2 of 2: biotin synthase (EC 2.8.1.6). Genes: bioB (EDC35_103154, A0A4R3N274)
  (4R,5S)-dethiobiotin + (sulfur carrier)-SH + 2 reduced [2Fe-2S]-[ferredoxin] + 2 S-adenosyl-L-methionine = (sulfur carrier)-H + biotin + 2 5'-deoxyadenosine + 2 L-methionine + 2 oxidized [2Fe-2S]-[ferredoxin] [RHEA:22060]

Not placed at a step:
Member: malonyl-[acyl-carrier protein] O-methyltransferase (EC 2.1.1.197). Genes: bioC (EDC35_101135, A0A4V2V260)
  malonyl-[ACP] + S-adenosyl-L-methionine = malonyl-[ACP] methyl ester + S-adenosyl-L-homocysteine [RHEA:17105]
Member: 8-amino-7-oxononanoate synthase (EC 2.3.1.47). Genes: bioF (EDC35_10473, A0A4R3N3G6)
  6-carboxyhexanoyl-[ACP] + L-alanine + H(+) = (8S)-8-amino-7-oxononanoate + holo-[ACP] + CO2 [RHEA:42288]
Member: pimeloyl-[acyl-carrier protein] methyl ester esterase (EC 3.1.1.85). Genes: bioH (EDC35_101136, A0A4R3N9M0)
  6-carboxyhexanoyl-[ACP] methyl ester + H2O = 6-carboxyhexanoyl-[ACP] + methanol + H(+) [RHEA:42700]
